Pyridoxal 5'-phosphate salvage in Sphingomonas sabuli

Class: Cofactor metabolism. Proteins placed by automatic annotation (unreviewed entries).

Sub-pathway: pyridoxal 5'-phosphate from pyridoxine 5'-phosphate
Step 1 of 1: pyridoxal 5'-phosphate synthase (EC 1.4.3.5). Genes: pdxH (H8M03_07880, A0A7G9L006)
  pyridoxine 5'-phosphate + O2 = pyridoxal 5'-phosphate + H2O2 [RHEA:15149]
  pyridoxamine 5'-phosphate + O2 + H2O = pyridoxal 5'-phosphate + H2O2 + NH4(+) [RHEA:15817]
